Glycosylphosphatidylinositol-anchor biosynthesis in Tsukamurella sputi

Class: Glycolipid biosynthesis. Proteins placed by automatic annotation (unreviewed entries).

Other members. Genes: FK268_10575 (A0A5C5RN10)
